# beta-Alanine metabolism - Actinomyces slackii
KEGG pathway asla00410
Organism: Actinomyces slackii (Prokaryotes > Bacteria > Actinomycetota > Actinomyces)
Genes are placed on KEGG's reference pathway by orthology. The organism may not use every step.
Class: Metabolism > Metabolism of other amino acids

Reactions:
  3-Oxopropanoate => Acetyl-CoA. 3-Oxopropanoate + CoA + NAD+ <=> Acetyl-CoA + CO2 + NADH + H+ (R00705, EC 1.2.1.18, 1.2.1.27). Catalysed by malonate-semialdehyde dehydrogenase (acetylating) / methylmalonate-semialdehyde dehydrogenase: iolA (NCTC11923_01130).
  3-Oxopropanoate => Acetyl-CoA. 3-Oxopropanoate + CoA + NADP+ <=> Acetyl-CoA + CO2 + NADPH + H+ (R00706, EC 1.2.1.18). Catalysed by malonate-semialdehyde dehydrogenase (acetylating) / methylmalonate-semialdehyde dehydrogenase: iolA.
  beta-Alanine <=> 3-Oxopropanoate. beta-Alanine + 2-Oxoglutarate <=> 3-Oxopropanoate + L-Glutamate (R00908, EC 2.6.1.19). Catalysed by 4-aminobutyrate aminotransferase / (S)-3-amino-2-methylpropionate transaminase / 5-aminovalerate transaminase: puuE (NCTC11923_00520).
  beta-Alanine => Pantothenate. ATP + (R)-Pantoate + beta-Alanine <=> AMP + Diphosphate + Pantothenate (R02473, EC 6.3.2.1). Catalysed by pantoate--beta-alanine ligase: panC (NCTC11923_01011).
